# Fatty acid biosynthesis - Halomicrobium mukohataei
KEGG pathway hmu00061
Organism: Halomicrobium mukohataei (Prokaryotes > Archaea > Methanobacteriota > Halomicrobium)
The steps and any description are KEGG's general ones. This genome's genes are matched to them by orthology.
Class: Metabolism > Lipid metabolism

Reactions
Acetoacetyl-[acp] <=> (3R)-3-Hydroxybutanoyl-[acyl-carrier protein]. (3R)-3-Hydroxybutanoyl-[acyl-carrier protein] + NADP+ <=> Acetoacetyl-[acp] + NADPH + H+ (R04533, EC 1.1.1.100). Catalysed by 3-oxoacyl-[acyl-carrier protein] reductase: Hmuk_1023, Hmuk_2280, Hmuk_0992, Hmuk_0940.
3-Oxohexanoyl-[acp] <=> (3R)-3-Hydroxyhexanoyl-[acyl-carrier protein]. (3R)-3-Hydroxyhexanoyl-[acyl-carrier protein] + NADP+ <=> 3-Oxohexanoyl-[acp] + NADPH + H+ (R04953, EC 1.1.1.100). Catalysed by 3-oxoacyl-[acyl-carrier protein] reductase: Hmuk_1023, Hmuk_2280, Hmuk_0992, Hmuk_0940.
3-Oxooctanoyl-[acp] <=> (3R)-3-Hydroxyoctanoyl-[acyl-carrier protein]. (3R)-3-Hydroxyoctanoyl-[acyl-carrier protein] + NADP+ <=> 3-Oxooctanoyl-[acp] + NADPH + H+ (R04536, EC 1.1.1.100). Catalysed by 3-oxoacyl-[acyl-carrier protein] reductase: Hmuk_1023, Hmuk_2280, Hmuk_0992, Hmuk_0940.
3-Oxodecanoyl-[acp] <=> (3R)-3-Hydroxydecanoyl-[acyl-carrier protein]. (3R)-3-Hydroxydecanoyl-[acyl-carrier protein] + NADP+ <=> 3-Oxodecanoyl-[acp] + NADPH (R04534, EC 1.1.1.100). Catalysed by 3-oxoacyl-[acyl-carrier protein] reductase: Hmuk_1023, Hmuk_2280, Hmuk_0992, Hmuk_0940.
3-Oxododecanoyl-[acp] <=> (3R)-3-Hydroxydodecanoyl-[acyl-carrier protein]. (3R)-3-Hydroxydodecanoyl-[acyl-carrier protein] + NADP+ <=> 3-Oxododecanoyl-[acp] + NADPH + H+ (R04964, EC 1.1.1.100). Catalysed by 3-oxoacyl-[acyl-carrier protein] reductase: Hmuk_1023, Hmuk_2280, Hmuk_0992, Hmuk_0940.
3-Oxotetradecanoyl-[acp] <=> (3R)-3-Hydroxytetradecanoyl-[acyl-carrier protein]. (3R)-3-Hydroxytetradecanoyl-[acyl-carrier protein] + NADP+ <=> 3-Oxotetradecanoyl-[acp] + NADPH + H+ (R04566, EC 1.1.1.100). Catalysed by 3-oxoacyl-[acyl-carrier protein] reductase: Hmuk_1023, Hmuk_2280, Hmuk_0992, Hmuk_0940.
3-Oxohexadecanoyl-[acp] <=> (3R)-3-Hydroxypalmitoyl-[acyl-carrier protein]. (3R)-3-Hydroxypalmitoyl-[acyl-carrier protein] + NADP+ <=> 3-Oxohexadecanoyl-[acp] + NADPH + H+ (R04543, EC 1.1.1.100). Catalysed by 3-oxoacyl-[acyl-carrier protein] reductase: Hmuk_1023, Hmuk_2280, Hmuk_0992, Hmuk_0940.
Acetyl-CoA <=> Malonyl-CoA. ATP + Acetyl-CoA + HCO3- <=> ADP + Orthophosphate + Malonyl-CoA (R00742, EC 6.4.1.2). Catalysed by acetyl-CoA/propionyl-CoA/long-chain acyl-CoA carboxylase, biotin carboxylase, biotin carboxyl carrier protein: Hmuk_2575.
Acetyl-CoA + Malonyl-[acyl-carrier protein] => Acetoacetyl-[acp]. Acetyl-CoA + Malonyl-[acyl-carrier protein] <=> Acetoacetyl-[acp] + CoA + CO2 (R10707, EC 2.3.1.180). Catalysed by 3-oxoacyl-[acyl-carrier-protein] synthase III: Hmuk_2531.
Hexadecanoic acid => Palmitoyl-CoA. ATP + Hexadecanoic acid + CoA <=> AMP + Palmitoyl-CoA + Diphosphate (R01280, EC 6.2.1.3). Catalysed by long-chain-fatty-acid---CoA ligase: Hmuk_2236.
3-Oxoacyl-[acyl-carrier protein] <=> (3R)-3-Hydroxyacyl-[acyl-carrier protein]. (3R)-3-Hydroxyacyl-[acyl-carrier protein] + NADP+ <=> 3-Oxoacyl-[acyl-carrier protein] + NADPH + H+ (R02767, EC 1.1.1.100). Catalysed by 3-oxoacyl-[acyl-carrier protein] reductase: Hmuk_1023, Hmuk_2280, Hmuk_0992, Hmuk_0940.
3-Oxostearoyl-[acp] <=> (3R)-3-Hydroxyoctadecanoyl-[acyl-carrier protein]. 3-Oxostearoyl-[acp] + NADPH + H+ <=> (3R)-3-Hydroxyoctadecanoyl-[acyl-carrier protein] + NADP+ (R07763, EC 1.1.1.100). Catalysed by 3-oxoacyl-[acyl-carrier protein] reductase: Hmuk_1023, Hmuk_2280, Hmuk_0992, Hmuk_0940.
Long-chain fatty acid => Long-chain acyl-CoA. ATP + Long-chain fatty acid + CoA <=> AMP + Diphosphate + Long-chain acyl-CoA (R00390, EC 6.2.1.3). Catalysed by long-chain-fatty-acid---CoA ligase: Hmuk_2236.

Modules complete in this genome
beta-Oxidation, acyl-CoA synthesis (M00086)
